MapMan bin: Protein homeostasis > ubiquitin-proteasome system > membrane-associated protein degradation > ER-associated protein degradation (ERAD) > substrate extraction
Species: Triticum turgidum
Database: MapMan bin assignment (PLAZA 5.0)
Identifier: 19.2.4.2.2
Parent bin: Protein homeostasis > ubiquitin-proteasome system > membrane-associated protein degradation > ER-associated protein degradation (ERAD)
Child terms with annotated genes: Protein homeostasis > ubiquitin-proteasome system > membrane-associated protein degradation > ER-associated protein degradation (ERAD) > substrate extraction > substrate-to-CDC48 bridging factor (PUX1) (2); Protein homeostasis > ubiquitin-proteasome system > membrane-associated protein degradation > ER-associated protein degradation (ERAD) > substrate extraction > membrane protein retrotranslocase (DFM1) (4)

Protein homeostasis > ubiquitin-proteasome system > membrane-associated protein degradation > ER-associated protein degradation (ERAD) > substrate extraction > substrate-to-CDC48 bridging factor (PUX1) (2):
TRITD2Av1G207530, TRITD2Bv1G171740

Protein homeostasis > ubiquitin-proteasome system > membrane-associated protein degradation > ER-associated protein degradation (ERAD) > substrate extraction > membrane protein retrotranslocase (DFM1) (4):
TRITD5Bv1G248990, TRITD1Av1G057770, TRITD1Bv1G065470, TRITD4Av1G211330
